Pathway: bupranolol pharmacodynamics pathway
Species: Mus musculus
Database: Rat Genome Database Pathway Ontology annotations
Description: The pathway of buopranolol-target interaction and of the biochemical or physiological responses to drug. The drug is non-selective blocker of adrenergic receptor beta. Genetic variations can cause differences in the response of the organism to the drug.
Identifier: PW:0002136
Parent terms: is a bupranolol drug pathway
Evidence codes: ISO sequence orthology

Genes annotated directly: ISO from SMPDB (60):
- Tnnt1 (troponin T1, skeletal, slow)
- Kcne2 (potassium voltage-gated channel, Isk-related subfamily, gene 2)
- Chrm2 (cholinergic receptor, muscarinic 2, cardiac)
- Fxyd2 (FXYD domain-containing ion transport regulator 2)
- Prkaca (protein kinase, cAMP dependent, catalytic, alpha)
- Mylk (myosin, light polypeptide kinase)
- Plcb1 (phospholipase C, beta 1)
- Abcc9 (ATP-binding cassette, sub-family C member 9)
- Kcne1 (potassium voltage-gated channel, Isk-related subfamily, member 1)
- Agtr1a (angiotensin II receptor, type 1a)
- Atp1b2 (ATPase, Na+/K+ transporting, beta 2 polypeptide)
- Tpm2 (tropomyosin 2, beta)
- Kcna5 (potassium voltage-gated channel, shaker-related subfamily, member 5)
- Atp1a4 (ATPase, Na+/K+ transporting, alpha 4 polypeptide)
- Kcnj11 (potassium inwardly rectifying channel, subfamily J, member 11)
- Tnnt3 (troponin T3, skeletal, fast)
- Tpm1 (tropomyosin 1, alpha)
- Adrb1 (adrenergic receptor, beta 1)
- Cacna1c (calcium channel, voltage-dependent, L type, alpha 1C subunit)
- Kcnk1 (potassium channel, subfamily K, member 1)
- Tnnc2 (troponin C2, fast)
- Kcnj4 (potassium inwardly-rectifying channel, subfamily J, member 4)
- Sntb2 (syntrophin, basic 2)
- Kcnd3 (potassium voltage-gated channel, Shal-related family, member 3)
- Atp2a2 (ATPase, Ca++ transporting, cardiac muscle, slow twitch 2)
- Tnni2 (troponin I, skeletal, fast 2)
- Tnnt2 (troponin T2, cardiac)
- Cacna2d2 (calcium channel, voltage-dependent, alpha 2/delta subunit 2)
- Itpr1 (inositol 1,4,5-trisphosphate receptor 1)
- Cacnb1 (calcium channel, voltage-dependent, beta 1 subunit)
- Kcnh2 (potassium voltage-gated channel, subfamily H (eag-related), member 2)
- Kcnip2 (Kv channel-interacting protein 2)
- Calm1 (calmodulin 1)
- Abcc8 (ATP-binding cassette, sub-family C member 8)
- Slc8a1 (solute carrier family 8 (sodium/calcium exchanger), member 1)
- Tnnc1 (troponin C, cardiac/slow skeletal)
- Kcnj3 (potassium inwardly-rectifying channel, subfamily J, member 3)
- Atp1b3 (ATPase, Na+/K+ transporting, beta 3 polypeptide)
- Cacna1h (calcium channel, voltage-dependent, T type, alpha 1H subunit)
- Prkar1a (protein kinase, cAMP dependent regulatory, type I, alpha)
- Pln (phospholamban)
- Atp1b1 (ATPase, Na+/K+ transporting, beta 1 polypeptide)
- Kcnq1 (potassium voltage-gated channel, subfamily Q, member 1)
- Sntb1 (syntrophin, basic 1)
- Dlg1 (discs large MAGUK scaffold protein 1)
- Atp1a3 (ATPase, Na+/K+ transporting, alpha 3 polypeptide)
- Tnni3 (troponin I, cardiac 3)
- Snta1 (syntrophin, acidic 1)
- Kcnj2 (potassium inwardly-rectifying channel, subfamily J, member 2)
- Cacna1g (calcium channel, voltage-dependent, T type, alpha 1G subunit)
- Atp1b4 (ATPase Na+/K+ transporting, beta 4 polypeptide)
- Kcnj5 (potassium inwardly-rectifying channel, subfamily J, member 5)
- Atp1a2 (ATPase, Na+/K+ transporting, alpha 2 polypeptide)
- Ryr2 (ryanodine receptor 2, cardiac)
- Atp1a1 (ATPase, Na+/K+ transporting, alpha 1 polypeptide)
- Kcnj8 (potassium inwardly-rectifying channel, subfamily J, member 8)
- Alg10 (ALG10 alpha-1,2-glucosyltransferase)
- Tnni1 (troponin I, skeletal, slow 1)
- Hcn4 (hyperpolarization-activated, cyclic nucleotide-gated K+ 4)
- Scn5a (sodium channel, voltage-gated, type V, alpha)
